MapMan bin: Lipid metabolism > sphingolipid biosynthesis > sphingobase hydroxylase (SBH)
Species: Lotus japonicus
Database: MapMan bin assignment (PLAZA 5.0)
Identifier: 5.4.4
Parent bin: Lipid metabolism > sphingolipid biosynthesis

Genes assigned to this bin (2):
- Lj2g0016797
- Lj5g0002611
